MapMan bin: Chromatin organisation > post-translational histone modification > PRC1 bifunctional histone ubiquitination and methylation reader complex > core components > modification reader component LHP1
Species: Ceratophyllum demersum
Database: MapMan bin assignment (PLAZA 5.0)
Identifier: 12.3.6.1.4
Parent bin: Chromatin organisation > post-translational histone modification > PRC1 bifunctional histone ubiquitination and methylation reader complex > core components

Genes assigned to this bin (1):
- CDE11G0837
